Clusters of the STRING functional association network
Organism: Amycolatopsis mediterranei S699

Mixed, incl. YceI-like domain, and Glutathione S-transferase, N-terminal: RAM_RS21780, RAM_RS21785, RAM_RS21790, RAM_RS21795, RAM_RS21800
Mixed, incl. 2-amino-3-carboxymuconate-6-semialdehyde decarboxylase, and NADPH-dependent FMN reductase-like: RAM_RS04820, RAM_RS27955, RAM_RS27960, RAM_RS27965, RAM_28405
Mixed, incl. Endonuclease/exonuclease/phosphatase, and DinB superfamily: RAM_RS06700, RAM_RS16160, RAM_RS16165, RAM_RS16170, RAM_RS16175, TrxB-2, RAM_RS22055, RAM_RS22065, RAM_RS22070, RAM_RS39455
Mixed, incl. DinB superfamily, and Cupin domain: RAM_RS06700, RAM_RS16160, RAM_RS16165, RAM_RS16170, TrxB-2
Mixed, incl. MrfA-like Zn-binding domain, and UvrD/REP helicase N-terminal domain: RAM_RS30605, RAM_RS30610, RAM_RS30615, RAM_42660, RAM_RS41830
Mixed, incl. Protein of unknown function DUF6069, and Extradiol aromatic ring-opening dioxygenase, DODA-type: RAM_RS07360, RAM_RS07365, RAM_RS07375, RAM_RS07380, RAM_RS25830, RAM_RS25835, RAM_26225
Mixed, incl. Bacterial PH domain, and PAC2 family: RAM_RS39500, RAM_RS39505, RAM_RS39510, RAM_RS39515, RAM_RS39520, RAM_RS39530, RAM_RS39535, RAM_RS39540, RAM_RS44905, RAM_RS44910
Bacterial PH domain, and PAC2 family: RAM_RS39500, RAM_RS39505, RAM_RS39510, RAM_RS39515, RAM_RS39520
Mixed, incl. WYL domain, and Thiazole synthase activity: RAM_RS14605, RAM_RS14615, RAM_RS15515, PhnB-2, RAM_RS15525, RAM_RS21650, RAM_RS21655, RAM_RS21660, RAM_RS24490, RAM_RS24495, RAM_RS24500, RAM_RS24505, RAM_RS24510, RAM_RS24515, RAM_RS24730, RAM_RS29955, RAM_RS29960, RAM_RS35440, RAM_RS39945, RAM_RS39950, RAM_RS39955, RAM_RS40270, RAM_RS40275, RAM_RS40305, RAM_RS43960, RAM_RS43965, RAM_RS44745
Mixed, incl. Helix-turn-helix, type 11, and Thiazole synthase activity: RAM_RS14605, RAM_RS14615, RAM_RS15515, PhnB-2, RAM_RS15525, RAM_RS21650, RAM_RS21655, RAM_RS21660, RAM_RS24730, RAM_RS29955, RAM_RS29960, RAM_RS35440, RAM_RS39945, RAM_RS39950, RAM_RS39955, RAM_RS40270, RAM_RS40275, RAM_RS40305, RAM_RS43960, RAM_RS43965, RAM_RS44745
Mixed, incl. Helix-turn-helix, type 11, and PhnB-like: RAM_RS15515, PhnB-2, RAM_RS15525, RAM_RS21650, RAM_RS21655, RAM_RS21660, RAM_RS24730, RAM_RS29955, RAM_RS29960, RAM_RS35440, RAM_RS40270, RAM_RS40275, RAM_RS40305, RAM_RS44745
Helix-turn-helix, type 11, and TipAS antibiotic-recognition domain: RAM_RS24730, RAM_RS29955, RAM_RS29960, RAM_RS35440, RAM_RS40270, RAM_RS40275, RAM_RS40305, RAM_RS44745
Thiazole synthase activity, and Protein of unknown function DUF6597: RAM_RS39945, RAM_RS39950, RAM_RS39955, RAM_RS43960, RAM_RS43965
Mixed, incl. WYL domain, and HxlR-like helix-turn-helix: RAM_RS24490, RAM_RS24495, RAM_RS24500, RAM_RS24505, RAM_RS24510, RAM_RS24515
Mixed, incl. TAP-like protein, and Prohibitin homologues: RAM_RS00145, RAM_RS00155, Mrp, RAM_RS05415, RAM_RS05420, RAM_RS05425, RAM_RS05430, RAM_RS06125, RAM_RS11685, RAM_RS11690, RAM_RS11695, RAM_RS49130, RAM_RS15620, RAM_RS15625, RAM_RS20615, RAM_RS20625, RAM_RS23390, RAM_RS23395, RAM_RS23400, RAM_RS23420, RAM_RS23425, RAM_RS23430, RAM_RS23435, RAM_RS23445, RAM_RS23450, RAM_RS24870, RAM_RS28510, RAM_RS50065, RAM_RS28520, RAM_RS28525, RAM_RS28530, RAM_RS28535, RAM_RS28595, RAM_RS31830, RAM_RS31835, RAM_RS31840, RAM_RS31845, RAM_RS31850, RAM_RS33995, RAM_RS51235, RAM_RS38525, RAM_RS38535, RAM_RS38545, RAM_RS49780, RAM_RS49365, RAM_RS38560
Mixed, incl. TAP-like protein, and DDE transposase sub-family: RAM_RS00145, RAM_RS00155, RAM_RS06125, RAM_RS15620, RAM_RS15625, RAM_RS20615, RAM_RS20625, RAM_RS24870, RAM_RS28510, RAM_RS50065, RAM_RS28520, RAM_RS28525, RAM_RS28530, RAM_RS28535, RAM_RS28595, RAM_RS33995, RAM_RS51235, RAM_RS38525, RAM_RS38535, RAM_RS38545, RAM_RS49780, RAM_RS49365, RAM_RS38560
Mixed, incl. TAP-like protein, and DDE transposase sub-family: RAM_RS00145, RAM_RS00155, RAM_RS06125, RAM_RS15620, RAM_RS15625, RAM_RS20615, RAM_RS20625, RAM_RS24870, RAM_RS28510, RAM_RS50065, RAM_RS28520, RAM_RS28525, RAM_RS28530, RAM_RS28535, RAM_RS28595, RAM_RS33995
TAP-like protein, and DNA protection: RAM_RS06125, RAM_RS15620, RAM_RS15625, RAM_RS24870, RAM_RS28595, RAM_RS33995
Ser/Gly rich, Cys interspersed, C-terminal domain, and Electron transporter, transferring electrons within the cyclic electron transport pathway of photosynthesis activity: RAM_RS13340, RAM_RS13345, RAM_RS13350, RAM_RS13355, RAM_RS49745
Mixed, incl. DDE transposase sub-family, and Low temperature requirement A: RAM_RS50065, RAM_RS28520, RAM_RS28525, RAM_RS28530, RAM_RS28535
Mixed, incl. HNH endonuclease, and BetI-type transcriptional repressor, C-terminal: RAM_RS51235, RAM_RS38525, RAM_RS38535, RAM_RS38545, RAM_RS49780, RAM_RS49365, RAM_RS38560
Mixed, incl. Prohibitin homologues, and CAP domain: Mrp, RAM_RS05415, RAM_RS05420, RAM_RS05425, RAM_RS05430, RAM_RS11685, RAM_RS11690, RAM_RS11695, RAM_RS49130, RAM_RS23390, RAM_RS23395, RAM_RS23400, RAM_RS23420, RAM_RS23425, RAM_RS23430, RAM_RS23435, RAM_RS23445, RAM_RS23450, RAM_RS31830, RAM_RS31835, RAM_RS31840, RAM_RS31845, RAM_RS31850
Mixed, incl. Prohibitin homologues, and CAP domain: Mrp, RAM_RS05415, RAM_RS05420, RAM_RS05425, RAM_RS05430, RAM_RS11685, RAM_RS11690, RAM_RS11695, RAM_RS49130, RAM_RS23390, RAM_RS23395, RAM_RS23400, RAM_RS23420, RAM_RS23425, RAM_RS23430, RAM_RS23435, RAM_RS23445, RAM_RS23450
Mixed, incl. Prohibitin homologues, and CAP domain: RAM_RS11685, RAM_RS11690, RAM_RS11695, RAM_RS49130, RAM_RS23390, RAM_RS23395, RAM_RS23400, RAM_RS23420, RAM_RS23425, RAM_RS23430, RAM_RS23435, RAM_RS23445, RAM_RS23450
Mixed, incl. Stomatin/HflK family, and Pyridoxamine 5-phosphate oxidase: RAM_RS23390, RAM_RS23395, RAM_RS23400, RAM_RS23420, RAM_RS23425, RAM_RS23430, RAM_RS23435
Mixed, incl. Magnesium ion transport, and Aminoglycoside phosphotransferase activity: Mrp, RAM_RS05415, RAM_RS05420, RAM_RS05425, RAM_RS05430
Mixed, incl. Protease binding, and Methyltransferase domain 25: RAM_RS31830, RAM_RS31835, RAM_RS31840, RAM_RS31845, RAM_RS31850
Mixed, incl. Tetracyclin repressor-like, C-terminal domain (WHG), and 1-deoxy-D-xylulose 5-phosphate metabolic process: lhgO, RAM_RS00985, RAM_RS00990, SixA, RAM_RS02270, RAM_RS04510, RAM_RS06635, RAM_RS49555, RAM_RS09750, RAM_RS12135, PepX, RAM_RS12145, RAM_RS12150, RAM_RS16485, RAM_RS16490, RAM_RS16765, RAM_RS16775, RAM_RS18110, RAM_RS18440, RAM_RS18445, RAM_RS18455, RAM_RS18460, RAM_RS20295, RAM_RS21940, RAM_RS21945, RAM_RS21950, RAM_RS21955, RAM_RS49625, RAM_RS24405, azoR, RAM_RS24415, RAM_RS30795, RAM_RS30800, RAM_RS32205, RAM_RS32210, RAM_RS32215, RAM_RS33850, RAM_RS33855, RAM_RS49775, RAM_RS38405, RAM_RS38410, RAM_RS38415, RAM_RS38420, RAM_RS38425, RAM_RS41635, RpoE-57, RAM_RS41645, RAM_RS41650, RAM_RS41655, RAM_RS41660, RAM_RS41665, RAM_RS41670, RAM_RS41675, RAM_RS41680, RAM_RS45795
Mixed, incl. Tetracyclin repressor-like, C-terminal domain (WHG), and Phospholipid binding: SixA, RAM_RS02270, RAM_RS04510, RAM_RS06635, RAM_RS49555, RAM_RS09750, RAM_RS16485, RAM_RS16490, RAM_RS16765, RAM_RS16775, RAM_RS18110, RAM_RS18440, RAM_RS18445, RAM_RS18455, RAM_RS18460, RAM_RS20295, RAM_RS21940, RAM_RS21945, RAM_RS21950, RAM_RS21955, RAM_RS49625, RAM_RS30795, RAM_RS30800, RAM_RS33850, RAM_RS33855, RAM_RS41635, RpoE-57, RAM_RS41645, RAM_RS41650, RAM_RS41655, RAM_RS41660, RAM_RS41665, RAM_RS41670, RAM_RS41675, RAM_RS41680, RAM_RS45795
Mixed, incl. Tetracyclin repressor-like, C-terminal domain (WHG), and Phospholipid binding: RAM_RS02270, RAM_RS04510, RAM_RS06635, RAM_RS16485, RAM_RS16490, RAM_RS16765, RAM_RS16775, RAM_RS18110, RAM_RS18440, RAM_RS18445, RAM_RS18455, RAM_RS18460, RAM_RS20295, RAM_RS33850, RAM_RS33855, RAM_RS41635, RpoE-57, RAM_RS41645, RAM_RS41650, RAM_RS41655, RAM_RS41660, RAM_RS41665, RAM_RS41670, RAM_RS41675, RAM_RS41680
Tetracyclin repressor-like, C-terminal domain (WHG), and Carotenoid oxygenase: RAM_RS02270, RAM_RS04510, RAM_RS06635, RAM_RS16485, RAM_RS16490, RAM_RS18110, RAM_RS18440, RAM_RS18445, RAM_RS18455, RAM_RS18460, RAM_RS33850, RAM_RS33855
Tetracyclin repressor-like, C-terminal domain (WHG), and Protein of unknown function DUF998: RAM_RS16485, RAM_RS16490, RAM_RS18440, RAM_RS18445, RAM_RS18455, RAM_RS18460
Tetracyclin repressor-like, C-terminal domain (WHG), and Carotenoid oxygenase: RAM_RS02270, RAM_RS04510, RAM_RS06635, RAM_RS18110, RAM_RS33850, RAM_RS33855
Mixed, incl. Phospholipid binding, and Domain of unknown function DUF2786: RAM_RS20295, RAM_RS41635, RpoE-57, RAM_RS41645, RAM_RS41650, RAM_RS41655, RAM_RS41660, RAM_RS41665, RAM_RS41670, RAM_RS41675, RAM_RS41680
Mixed, incl. Domain of unknown function DUF2786, and Tetracyclin repressor-like, C-terminal domain (WHG): RAM_RS41645, RAM_RS41650, RAM_RS41655, RAM_RS41660, RAM_RS41665, RAM_RS41670
Mixed, incl. OsmC/Ohr family, and YcaO-like domain: SixA, RAM_RS49555, RAM_RS09750, RAM_RS21940, RAM_RS21945, RAM_RS21950, RAM_RS21955, RAM_RS49625, RAM_RS30795, RAM_RS30800, RAM_RS45795
Mixed, incl. YcaO-like domain, and Acetyltransferase (GNAT) domain: RAM_RS21940, RAM_RS21945, RAM_RS21950, RAM_RS21955, RAM_RS49625
Mostly uncharacterized, incl. 1-deoxy-D-xylulose 5-phosphate metabolic process, and NADH:quinone oxidoreductase, FMN-dependent: lhgO, RAM_RS00985, RAM_RS00990, RAM_RS12135, PepX, RAM_RS12145, RAM_RS12150, RAM_RS24405, azoR, RAM_RS24415, RAM_RS32205, RAM_RS32210, RAM_RS32215, RAM_RS49775, RAM_RS38405, RAM_RS38410, RAM_RS38415, RAM_RS38420, RAM_RS38425
Mostly uncharacterized, incl. NADH:quinone oxidoreductase, FMN-dependent, and Thiosulphate sulfurtransferase, conserved site: lhgO, RAM_RS00985, RAM_RS00990, RAM_RS24405, azoR, RAM_RS24415, RAM_RS49775, RAM_RS38405, RAM_RS38410, RAM_RS38415, RAM_RS38420, RAM_RS38425
Mixed, incl. NADH:quinone oxidoreductase, FMN-dependent, and Thiosulphate sulfurtransferase, conserved site: lhgO, RAM_RS00985, RAM_RS00990, RAM_RS24405, azoR, RAM_RS24415
